Pathway: Benzoate degradation - Carboxydocella thermautotrophica
KEGG pathway cthm00362
Organism: Carboxydocella thermautotrophica (Prokaryotes > Bacteria > Clostridia > Carboxydocella)
Projected from a reference pathway through KEGG orthologs, so not all of it need apply to this organism.
Only part of this genome's gene assignments is listed here.
Class: Metabolism > Xenobiotics biodegradation and metabolism

Reactions
* 2-Hydroxymuconate <=> gamma-Oxalocrotonate (R03966, EC 5.3.2.6). Catalysed by 4-oxalocrotonate tautomerase: CFE_2728.
* 3-Oxoadipyl-CoA => Succinyl-CoA + Acetyl-CoA. Succinyl-CoA + Acetyl-CoA <=> CoA + 3-Oxoadipyl-CoA (R00829, EC 2.3.1.16). Catalysed by acetyl-CoA acyltransferase: CFE_1050.
* 3-Hydroxypimeloyl-CoA => 3-Oxopimeloyl-CoA. 3-Hydroxypimeloyl-CoA + NAD+ <=> 3-Oxopimeloyl-CoA + NADH + H+ (R05305, EC 1.1.1.35). Catalysed by 3-hydroxyacyl-CoA dehydrogenase: CFE_1049.
* 3-Oxopimeloyl-CoA => Glutaryl-CoA. 3-Oxopimeloyl-CoA + CoA <=> Glutaryl-CoA + Acetyl-CoA (R05586, EC 2.3.1.16). Catalysed by acetyl-CoA acyltransferase: CFE_1050.
* (S)-3-Hydroxybutanoyl-CoA => Acetoacetyl-CoA. (S)-3-Hydroxybutanoyl-CoA + NADP+ <=> Acetoacetyl-CoA + NADPH + H+ (R01976, EC 1.1.1.157). Catalysed by 3-hydroxybutyryl-CoA dehydrogenase: CFE_1419.
* Acetoacetyl-CoA => Acetyl-CoA. 2 Acetyl-CoA <=> CoA + Acetoacetyl-CoA (R00238, EC 2.3.1.16, 2.3.1.9). Catalysed by acetyl-CoA C-acetyltransferase: CFE_1418; acetyl-CoA acyltransferase: CFE_1050.
* Glutaconyl-1-CoA => Crotonoyl-CoA. Glutaconyl-1-CoA <=> Crotonoyl-CoA + CO2 (R03028, EC 1.3.8.6, 7.2.4.5). Catalysed by glutaconyl-CoA/methylmalonyl-CoA decarboxylase subunit gamma: CFE_0665.
